Organism: Methanocella arvoryzae MRE50. Proteins placed by automatic annotation (unreviewed entries).

Sub-pathway: sirohydrochlorin from precorrin-2
Step 1 of 1: precorrin-2 dehydrogenase (EC 1.3.1.76). Genes: RCIX909 (Q0W5T7)
  precorrin-2 + NAD(+) = sirohydrochlorin + NADH + 2 H(+) [RHEA:15613]

Pathway: siroheme biosynthesis (porphyrin-containing compound metabolism) in Methanocella arvoryzae MRE50.
